Methionine biosynthesis in Planctomyces SH-PL14

Genome GCF_001610835.1 (Planctomycetota); 7 of 10 orthologous groups present.

- ThrA, Homoserine dehydrogenase (COG0460; EC 1.1.1.3): VT03_RS03135 (WP_075091644.1, 436 aa)
  (1) L-homoserine + NAD(+) = L-aspartate 4-semialdehyde + NADH + H(+). (2) L-homoserine + NADP(+) = L-aspartate 4-semialdehyde + NADPH + H(+)
- MetC, Cystathionine gamma-synthase (COG0626; EC 2.5.1.48): VT03_RS04395 (WP_197489191.1, 386 aa)
  O-succinyl-L-homoserine + L-cysteine = L,L-cystathionine + succinate + H(+)
- MET2, Homoserine O-acetyltransferase (COG2021; EC 2.3.1.31): VT03_RS00430 (WP_231870565.1, 417 aa), VT03_RS09165 (WP_075092703.1, 336 aa)
  L-homoserine + acetyl-CoA = O-acetyl-L-homoserine + CoA
- MET17, O-acetylhomoserine sulfhydrylase (COG2873; EC 2.5.1.49): VT03_RS05560 (WP_075092072.1, 433 aa)
  O-acetyl-L-homoserine + methanethiol = L-methionine + acetate + H(+)
- MetH1, Methionine synthase I (cobalamin-dependent), methyltransferase domain (COG0646; EC 2.1.1.13): VT03_RS34485 (WP_255378500.1, 1366 aa)
  (6S)-5-methyl-5,6,7,8-tetrahydrofolate + L-homocysteine = (6S)-5,6,7,8-tetrahydrofolate + L-methionine
- MetH2, Methionine synthase I, cobalamin-binding domain (COG1410; EC 2.1.1.13): VT03_RS34485 (WP_255378500.1, 1366 aa)
  (6S)-5-methyl-5,6,7,8-tetrahydrofolate + L-homocysteine = (6S)-5,6,7,8-tetrahydrofolate + L-methionine
- MetK, S-adenosylmethionine synthetase (COG0192; EC 2.5.1.6): VT03_RS04370 (WP_075091863.1, 391 aa)
  L-methionine + ATP + H2O = S-adenosyl-L-methionine + phosphate + diphosphate
Not found in this genome: MetA (COG1897), MetE (COG0620), MetK2 (COG1812)
